One subsystem of 16bestgem Desmarestia herbacea MALE, a genome-scale metabolic model of Desmarestia herbacea: 4 reactions and 10 genes.

reaction | equation | compartment | EC | gene rule | PMID
(S)-2-acetolactate pyruvate-lyase (carboxylating) | H+ + 2 pyruvate => (S)-2-acetolactate + CO2 | cytosol | - | (D_herbacea_M_contig982_16200_1) or (D_herbacea_M_contig1445_2624_1) or (D_herbacea_M_contig41_10448_1) or (D_herbacea_M_contig6_13242_1) | -
(R)-2,3-Dihydroxy-3-methylbutanoate:NADP+ oxidoreductase (isomerizing) | (S)-2-acetolactate + NADPH + H+ => (2R)-2,3-dihydroxy-3-methylbutanoate + NADP+ | cytosol | - | (D_herbacea_M_contig4_10104_1) or (D_herbacea_M_contig268_7233_1) | -
(R)-2,3-Dihydroxy-3-methylbutanoate hydro-lyase | (2R)-2,3-dihydroxy-3-methylbutanoate => 3-methyl-2-oxobutanoate + H2O | cytosol | - | D_herbacea_M_contig50_11942_1 | -
L-Valine:2-oxoglutarate aminotransferase | L-valine + 2-oxoglutarate <=> L-glutamate + 3-methyl-2-oxobutanoate | cytosol | - | (D_herbacea_M_contig328_8784_1) or (D_herbacea_M_contig23_6197_1) or (D_herbacea_M_contig35_9173_1) | -

Subsystem: L-valine biosynthesis